L-phenylalanine degradation in Erythrobacter litoralis HTCC2594

Class: Amino-acid degradation. Proteins placed by automatic annotation (unreviewed entries).

Sub-pathway: acetoacetate and fumarate from L-phenylalanine
Step 1 of 6: phenylalanine 4-monooxygenase (EC 1.14.16.1). Genes: ELI_12050 (Q2N739)
  (6R)-L-erythro-5,6,7,8-tetrahydrobiopterin + L-phenylalanine + O2 = (4aS,6R)-4a-hydroxy-L-erythro-5,6,7,8-tetrahydrobiopterin + L-tyrosine [RHEA:20273]
